Organism: Pisum sativum
Source: MapMan bin assignment (PLAZA 5.0)

Genes assigned to this bin (1):
- Psat2g040720

MapMan bin: Protein biosynthesis > ribosome biogenesis > large ribosomal subunit (LSU) > LSU processome > pre-60S ribosomal subunit nuclear assembly > assembly factor (NOP4)
Identifier: 17.1.2.2.1.2
Parent bin: Protein biosynthesis > ribosome biogenesis > large ribosomal subunit (LSU) > LSU processome > pre-60S ribosomal subunit nuclear assembly
